# Protein export - Planctobacterium marinum
KEGG pathway pmaw03060
Organism: Planctobacterium marinum (Prokaryotes > Bacteria > other Gammaproteobacteria > Planctobacterium)
Genes are placed on KEGG's reference pathway by orthology. The organism may not use every step.
Only part of this genome's gene assignments is listed here.
Class: Genetic Information Processing > Folding, sorting and degradation

[Genes]
  secA (MACH26_11220): protein translocase subunit SecA [K03070; EC 7.4.2.8]
  secB (MACH26_38960): preprotein translocase subunit SecB [K03071]
  secD (MACH26_33730): preprotein translocase subunit SecD [K03072]
  secE (MACH26_35590): preprotein translocase subunit SecE [K03073]
  secF (MACH26_33720): preprotein translocase subunit SecF [K03074]
  secG (MACH26_15720): preprotein translocase subunit SecG [K03075]
  secY (MACH26_06100): preprotein translocase subunit SecY [K03076]
  MACH26_11780: signal peptidase I [K03100; EC 3.4.21.89]
  lepB (MACH26_27350): signal peptidase I [K03100; EC 3.4.21.89]
  lspA (MACH26_12150): lipoprotein signal peptidase [K03101; EC 3.4.23.36]
  ffh (MACH26_17440): signal recognition particle protein [K03106; EC 3.6.5.4]
  tatA (MACH26_40870): sec-independent protein translocase protein TatA [K03116]
  tatC (MACH26_40850): sec-independent protein translocase protein TatC [K03118]
  yajC (MACH26_33740): preprotein translocase subunit YajC [K03210]
  yidC (MACH26_42280): YidC/Oxa1 family membrane protein insertase [K03217]
